Pathway: Nicotinate and nicotinamide metabolism - Perca flavescens (yellow perch)
KEGG pathway pflv00760
Organism: Perca flavescens (yellow perch) (Eukaryotes > Animals > Fishes > other Teleostei)
Genes are placed on KEGG's reference pathway by orthology. The organism may not use every step.
Class: Metabolism > Metabolism of cofactors and vitamins

NAD biosynthesis, aspartate => quinolinate => NAD (module M00115, partly present)
1) L-Aspartate => Iminoaspartate. L-Aspartate + NAD+ <=> Iminoaspartate + NADH + H+ (R07410, EC 1.4.1.21). Catalysed by aspartate dehydrogenase: aspdh (114569320). Alternatively: L-Aspartate + NADP+ <=> Iminoaspartate + NADPH + H+ (R07407, EC 1.4.1.21). Catalysed by aspartate dehydrogenase: aspdh.
2) Iminoaspartate => Quinolinate. Reaction R04292. No gene is listed for this step.
3) Quinolinate => Nicotinate D-ribonucleotide. Nicotinate D-ribonucleotide + Diphosphate + CO2 <=> Quinolinate + 5-Phospho-alpha-D-ribose 1-diphosphate (R03348, EC 2.4.2.19). Catalysed by nicotinate-nucleotide pyrophosphorylase (carboxylating): qprt (114563033).
4) Nicotinate D-ribonucleotide <=> Deamino-NAD+. ATP + Nicotinate D-ribonucleotide <=> Diphosphate + Deamino-NAD+ (R03005, EC 2.7.7.1, 2.7.7.18). Catalysed by nicotinamide mononucleotide adenylyltransferase: nmnat1 (114558682), 114565191, nmnat2 (114565784).
5) Deamino-NAD+ => NAD+. ATP + Deamino-NAD+ + L-Glutamine + H2O <=> AMP + Diphosphate + NAD+ + L-Glutamate (R00257, EC 6.3.5.1). Catalysed by NAD+ synthase (glutamine-hydrolysing): nadsyn1 (114556357).

Further reactions
- Nicotinate D-ribonucleotide <=> Nicotinate. Nicotinate D-ribonucleotide + Diphosphate + ADP + Orthophosphate <=> Nicotinate + 5-Phospho-alpha-D-ribose 1-diphosphate + ATP + H2O + H+ (R01724, EC 6.3.4.21). Catalysed by nicotinate phosphoribosyltransferase: naprt (114561437).
- Nicotinate D-ribonucleotide => Nicotinate D-ribonucleoside. Nicotinate D-ribonucleotide + H2O <=> Nicotinate D-ribonucleoside + Orthophosphate (R03346, EC 3.1.3.5). Catalysed by 5'-nucleotidase: 114547101, 114547411, nt5m (114548224), 114560176, nt5c1aa (114568430), nt5c2l1 (114570883), nt5c2b (114570977), nt5c2a (114572033), nt5c1bb (114573377); 5'-nucleotidase: 114546597, nt5e (114573493).
- Nicotinate D-ribonucleoside <=> Nicotinate. Nicotinate D-ribonucleoside + Orthophosphate <=> Nicotinate + alpha-D-Ribose 1-phosphate + H+ (R02295, EC 2.4.2.1). Catalysed by purine-nucleoside phosphorylase: pnp5a (114545704), 114551543, pnp4a (114553908), pnp6 (114560554), pnp5b (114565716).
- Nicotinate D-ribonucleoside => Nicotinate D-ribonucleotide. Nicotinate D-ribonucleotide + ADP <=> Nicotinate D-ribonucleoside + ATP (R03347, EC 2.7.1.173). Catalysed by nicotinamide/nicotinate riboside kinase: 114555213, mibp2 (114558665), mibp (114561371), 114565064.
- Deamino-NAD+ => Nicotinate D-ribonucleotide. Deamino-NAD+ + H2O <=> AMP + Nicotinate D-ribonucleotide (R03004, EC 3.6.1.22, 3.6.1.9). Catalysed by ectonucleotide pyrophosphatase/phosphodiesterase family member 1/3: 114568534, enpp1 (114573008); NAD+ diphosphatase: nudt13 (114547792), nudt12 (114555478).
- NAD+ => Nicotinamide. NAD+ + H2O <=> Nicotinamide + ADP-ribose (R00102, EC 3.2.2.6). Catalysed by ADP-ribosyl cyclase 1: 114549402, 114549422, 114549480, 114549609; NAD(+) hydrolase SARM1: sarm1 (114552835).
- 1-Methylnicotinamide => N1-Methyl-4-pyridone-5-carboxamide. 1-Methylnicotinamide + Oxygen + H2O <=> N1-Methyl-4-pyridone-5-carboxamide + Hydrogen peroxide + H+ (R04085, EC 1.2.3.1). Catalysed by aldehyde oxidase: aox6 (114550961).
- 1-Methylnicotinamide => N1-Methyl-2-pyridone-5-carboxamide. 1-Methylnicotinamide + Oxygen + H2O <=> N1-Methyl-2-pyridone-5-carboxamide + Hydrogen peroxide + H+ (R08408, EC 1.2.3.1). Catalysed by aldehyde oxidase: aox6.
- NAD+ => Nicotinamide D-ribonucleotide. NAD+ + H2O <=> AMP + Nicotinamide D-ribonucleotide (R00103, EC 3.6.1.22, 3.6.1.9). Catalysed by ectonucleotide pyrophosphatase/phosphodiesterase family member 1/3: 114568534, enpp1; NAD+ diphosphatase: nudt13, nudt12.
- Nicotinamide D-ribonucleotide <=> NAD+. ATP + Nicotinamide D-ribonucleotide <=> Diphosphate + NAD+ (R00137, EC 2.7.7.1, 2.7.7.18). Catalysed by nicotinamide mononucleotide adenylyltransferase: nmnat1, 114565191, nmnat2.
- NAD+ => NADP+. ATP + NAD+ <=> ADP + NADP+ (R00104, EC 2.7.1.23). Catalysed by NAD+ kinase: nadka (114559204), nadkb (114565090), nadk2 (114571464).
- NADP+ => Nicotinamide. NADP+ + Nicotinate <=> Nicotinamide + Nicotinic acid adenine dinucleotide phosphate (R00119, EC 2.4.99.20). Catalysed by ADP-ribosyl cyclase 1: 114549402, 114549422, 114549480, 114549609.
- NAD+ => Nicotinamide. NAD+ + Histone N6-acetyl-L-lysine + H2O <=> Nicotinamide + Histone-L-lysine + O-Acetyl-ADP-ribose + H+ (R10633, EC 2.3.1.286). Catalysed by NAD-dependent protein deacetylase sirtuin 1: sirt1 (114572435); NAD-dependent protein deacetylase sirtuin 2: sirt2 (114552360); NAD-dependent protein deacetylase sirtuin 3: sirt3 (114557257), si:dkey-103i16.6 (114560259); NAD-dependent protein deacetylase/lipoamidase sirtuin 4: sirt4 (114554739); NAD-dependent protein deacetylase sirtuin 5: sirt5 (114562148), 114565220; NAD-dependent protein deacetylase sirtuin 6: sirt6 (114565451); NAD-dependent protein deacetylase sirtuin 7: sirt7 (114571920).
- NAD+ => Nicotinamide. NAD+ + Protein N6-acetyl-L-lysine + H2O <=> Nicotinamide + Protein lysine + O-Acetyl-ADP-ribose + H+ (R10634, EC 2.3.1.286). Catalysed by NAD-dependent protein deacetylase sirtuin 1: sirt1; NAD-dependent protein deacetylase sirtuin 2: sirt2; NAD-dependent protein deacetylase sirtuin 3: sirt3, si:dkey-103i16.6; NAD-dependent protein deacetylase/lipoamidase sirtuin 4: sirt4; NAD-dependent protein deacetylase sirtuin 5: sirt5, 114565220; NAD-dependent protein deacetylase sirtuin 6: sirt6; NAD-dependent protein deacetylase sirtuin 7: sirt7.
- NAD+ <=> NADP+. NADPH + NAD+ + H+ <=> NADP+ + NADH + H+ (R13176, EC 7.1.1.1). Catalysed by proton-translocating NAD(P)+ transhydrogenase: nnt2 (114552709), nnt (114571139).
- Nicotinamide D-ribonucleotide <=> Nicotinamide. Nicotinamide D-ribonucleotide + Diphosphate <=> Nicotinamide + 5-Phospho-alpha-D-ribose 1-diphosphate (R01271, EC 2.4.2.12). Catalysed by nicotinamide phosphoribosyltransferase: nampt1 (114549975), nampt2 (114554450).
- Nicotinamide D-ribonucleotide => Nicotinamide-beta-riboside. Nicotinamide D-ribonucleotide + H2O <=> Nicotinamide-beta-riboside + Orthophosphate (R02323, EC 3.1.3.5). Catalysed by 5'-nucleotidase: 114547101, 114547411, nt5m, 114560176, nt5c1aa, nt5c2l1, nt5c2b, nt5c2a, nt5c1bb; 5'-nucleotidase: 114546597, nt5e.
- Nicotinamide-beta-riboside <=> Nicotinamide. Nicotinamide-beta-riboside + Orthophosphate <=> Nicotinamide + alpha-D-Ribose 1-phosphate (R02294, EC 2.4.2.1). Catalysed by purine-nucleoside phosphorylase: pnp5a, 114551543, pnp4a, pnp6, pnp5b.
- Nicotinamide-beta-riboside => Nicotinamide D-ribonucleotide. ATP + Nicotinamide-beta-riboside <=> ADP + Nicotinamide D-ribonucleotide (R02324, EC 2.7.1.22). Catalysed by nicotinamide/nicotinate riboside kinase: 114555213, mibp2, mibp, 114565064.

Modules complete in this genome
- NAD biosynthesis, tryptophan => quinolinate => NAD (M00912)
